Pathway: Glyoxylate and dicarboxylate metabolism - Hyphomicrobium denitrificans ATCC 51888
KEGG pathway hdn00630
Organism: Hyphomicrobium denitrificans ATCC 51888 (Prokaryotes > Bacteria > Alphaproteobacteria > Hyphomicrobium)
Genes are placed on KEGG's reference pathway by orthology. The organism may not use every step.
Class: Metabolism > Carbohydrate metabolism

Propanoyl-CoA metabolism, propanoyl-CoA => succinyl-CoA (module M00741, complete in this genome):
Step 1: Propanoyl-CoA => (S)-Methylmalonyl-CoA. ATP + Propanoyl-CoA + HCO3- <=> ADP + Orthophosphate + (S)-Methylmalonyl-CoA (R01859, EC 6.4.1.3). Catalysed by propionyl-CoA carboxylase alpha subunit: Hden_2237; propionyl-CoA carboxylase beta subunit: Hden_1501.
Step 2: (S)-Methylmalonyl-CoA => (R)-Methylmalonyl-CoA. (R)-Methylmalonyl-CoA <=> (S)-Methylmalonyl-CoA (R02765, EC 5.1.99.1). Catalysed by methylmalonyl-CoA/ethylmalonyl-CoA epimerase: Hden_1926.
Step 3: (R)-Methylmalonyl-CoA <=> Succinyl-CoA (R00833, EC 5.4.99.2). Catalysed by methylmalonyl-CoA mutase: Hden_2554, Hden_2560.

Ethylmalonyl pathway (module M00373, partly present):
Step 1: Acetyl-CoA => Acetoacetyl-CoA. 2 Acetyl-CoA <=> CoA + Acetoacetyl-CoA (R00238, EC 2.3.1.9). Catalysed by acetyl-CoA C-acetyltransferase: Hden_1404, Hden_2771.
Step 2: Acetoacetyl-CoA => (R)-3-Hydroxybutanoyl-CoA. (R)-3-Hydroxybutanoyl-CoA + NADP+ <=> Acetoacetyl-CoA + NADPH + H+ (R01977, EC 1.1.1.36). Catalysed by acetoacetyl-CoA reductase: Hden_2770.
Step 3: (R)-3-Hydroxybutanoyl-CoA => Crotonoyl-CoA. (R)-3-Hydroxybutanoyl-CoA <=> Crotonoyl-CoA + H2O (R03027, EC 4.2.1.55). Catalysed by 3-hydroxybutyryl-CoA dehydratase: Hden_2610.
Step 4: Crotonoyl-CoA => (2S)-Ethylmalonyl-CoA. (2S)-Ethylmalonyl-CoA + NADP+ <=> Crotonoyl-CoA + CO2 + NADPH + H+ (R09291, EC 1.3.1.85). Catalysed by crotonyl-CoA carboxylase/reductase: Hden_0216.
Step 5: (2S)-Ethylmalonyl-CoA <=> (2R)-Ethylmalonyl-CoA (R09979, EC 5.1.99.1). Catalysed by methylmalonyl-CoA/ethylmalonyl-CoA epimerase: Hden_1926.
Step 6: (2R)-Ethylmalonyl-CoA <=> (2S)-Methylsuccinyl-CoA (R09292, EC 5.4.99.63). Catalysed by ethylmalonyl-CoA mutase: Hden_0218.
Step 7: (2S)-Methylsuccinyl-CoA => 2-Methylfumaryl-CoA. (2S)-Methylsuccinyl-CoA + Electron-transferring flavoprotein <=> 2-Methylfumaryl-CoA + Reduced electron-transferring flavoprotein (R09293, EC 1.3.8.12). Catalysed by (2S)-methylsuccinyl-CoA dehydrogenase: Hden_0214.
Step 8: 2-Methylfumaryl-CoA => L-erythro-3-Methylmalyl-CoA. L-erythro-3-Methylmalyl-CoA <=> 2-Methylfumaryl-CoA + H2O (R05076, EC 4.2.1.148). Catalysed by 2-methylfumaryl-CoA hydratase: Hden_3241.
Step 9: L-erythro-3-Methylmalyl-CoA => Propanoyl-CoA + Glyoxylate. Propanoyl-CoA + Glyoxylate <=> L-erythro-3-Methylmalyl-CoA (R00934, EC 4.1.3.24). Catalysed by malyl-CoA/(S)-citramalyl-CoA lyase: Hden_1659, Hden_3153.
Step 10: Glyoxylate <=> L-Malyl-CoA. L-Malyl-CoA <=> Acetyl-CoA + Glyoxylate (R00473, EC 4.1.3.24). Catalysed by malyl-CoA/(S)-citramalyl-CoA lyase: Hden_1659, Hden_3153.
Step 11: L-Malyl-CoA => (S)-Malate. Reaction R10612. No gene is listed for this step.
Step 12: From the product of step 9: Propanoyl-CoA => (S)-Methylmalonyl-CoA. Reaction R01859 (Hden_2237, Hden_1501), as in step 1 of module M00741.
Step 13: (S)-Methylmalonyl-CoA => (R)-Methylmalonyl-CoA. Reaction R02765 (Hden_1926), as in step 2 of module M00741.
Step 14: (R)-Methylmalonyl-CoA => Succinyl-CoA. Reaction R00833 (Hden_2554, Hden_2560), as in step 3 of module M00741.

Photorespiration (module M00532, partly present):
Step 1: D-Ribulose 1,5-bisphosphate => 2-Phosphoglycolate + 3-Phospho-D-glycerate. Reaction R03140. No gene is listed for this step.
Step 2: 2-Phosphoglycolate => Glycolate. 2-Phosphoglycolate + H2O <=> Glycolate + Orthophosphate (R01334, EC 3.1.3.18). Catalysed by phosphoglycolate phosphatase: Hden_1497, Hden_1848.
Step 3: Glycolate + Oxygen <=> Glyoxylate + Hydrogen peroxide (R00475, EC 1.1.3.15). Catalysed by glycolate dehydrogenase FAD-linked subunit: Hden_2581; glycolate dehydrogenase FAD-binding subunit: Hden_2580; glycolate dehydrogenase iron-sulfur subunit: Hden_2579.
Step 4: Hydrogen peroxide => Oxygen. 2 Hydrogen peroxide <=> Oxygen + 2 H2O (R00009, EC 1.11.1.6). Catalysed by catalase: Hden_0525, Hden_2518, Hden_2617.
Step 5: From the product of step 3: Glyoxylate + L-Glutamate => 2-Oxoglutarate + Glycine. Glycine + 2-Oxoglutarate <=> Glyoxylate + L-Glutamate (R00372, EC 2.6.1.44). Catalysed by alanine-glyoxylate transaminase / serine-glyoxylate transaminase / serine-pyruvate transaminase: Hden_0290, Hden_3154.
- Alternative to step 5: Glyoxylate => Glycine. L-Alanine + Glyoxylate <=> Pyruvate + Glycine (R00369, EC 2.6.1.44). Catalysed by alanine-glyoxylate transaminase / serine-glyoxylate transaminase / serine-pyruvate transaminase: Hden_0290, Hden_3154.
Step 6: Glycine => L-Serine. 5,10-Methylenetetrahydrofolate + Glycine + H2O <=> Tetrahydrofolate + L-Serine (R00945, EC 2.1.2.1). Catalysed by glycine hydroxymethyltransferase: Hden_0960.
Step 7: L-Serine + Glyoxylate <=> Hydroxypyruvate + Glycine (R00588, EC 2.6.1.45). Catalysed by alanine-glyoxylate transaminase / serine-glyoxylate transaminase / serine-pyruvate transaminase: Hden_0290, Hden_3154.
Step 8: Hydroxypyruvate => D-Glycerate. D-Glycerate + NAD+ <=> Hydroxypyruvate + NADH + H+ (R01388, EC 1.1.1.26). Catalysed by glyoxylate reductase: Hden_3510.
Step 9: D-Glycerate => 3-Phospho-D-glycerate. Reaction R01514. No gene is listed for this step.
Step 10: From the product of step 7: Glycine => Ammonia. Glycine + Tetrahydrofolate + NAD+ <=> 5,10-Methylenetetrahydrofolate + Ammonia + CO2 + NADH + H+ (R01221, EC 1.4.1.27). Catalysed by glycine cleavage system P protein (glycine dehydrogenase): Hden_2792; dihydrolipoyl dehydrogenase: Hden_0791, Hden_0896, Hden_1300, Hden_3225; glycine cleavage system T protein (aminomethyltransferase): Hden_0085, Hden_2794; glycine cleavage system H protein: Hden_0696, Hden_1299, Hden_2793.

Glyoxylate cycle (module M00012, partly present):
Step 1: Acetyl-CoA + Oxaloacetate <=> Citrate. Citrate + CoA <=> Acetyl-CoA + H2O + Oxaloacetate (R00351, EC 2.3.3.1, 2.3.3.5). Catalysed by citrate synthase: Hden_1904; 2-methylcitrate synthase: Hden_0810.
Step 2: Citrate <=> cis-Aconitate. Citrate <=> cis-Aconitate + H2O (R01325, EC 4.2.1.3). Catalysed by aconitate hydratase A / 2-methylisocitrate dehydratase: Hden_3253.
Step 3: cis-Aconitate <=> Isocitrate. Isocitrate <=> cis-Aconitate + H2O (R01900, EC 4.2.1.3). Catalysed by aconitate hydratase A / 2-methylisocitrate dehydratase: Hden_3253.
Step 4: Isocitrate => Glyoxylate. Isocitrate <=> Succinate + Glyoxylate (R00479, EC 4.1.3.1). Catalysed by isocitrate/methylisocitrate lyase: Hden_2058.
Step 5: Acetyl-CoA + Glyoxylate => (S)-Malate. Reaction R00473 (Hden_1659, Hden_3153), as in step 10 of module M00373. Then: L-Malyl-CoA + H2O <=> (S)-Malate + CoA (R10612). No gene is listed for this reaction.
Step 6: (S)-Malate <=> Oxaloacetate. (S)-Malate + NAD+ <=> Oxaloacetate + NADH + H+ (R00342, EC 1.1.1.37). Catalysed by malate dehydrogenase: Hden_3231.

Further reactions:
- Formate <=> CO2. Formate + NAD+ <=> H+ + CO2 + NADH (R00519, EC 1.17.1.9). Catalysed by formate dehydrogenase: Hden_0607; formate dehydrogenase major subunit: Hden_2466; formate dehydrogenase iron-sulfur subunit: Hden_2465; formate dehydrogenase subunit delta: Hden_2468; formate dehydrogenase subunit gamma: Hden_2464; formate dehydrogenase beta subunit: Hden_0527.
- (S)-Malate => L-Malyl-CoA. ATP + (S)-Malate + CoA <=> ADP + Orthophosphate + L-Malyl-CoA (R01256, EC 6.2.1.9). Catalysed by malate-CoA ligase subunit alpha: Hden_3151; malate-CoA ligase subunit beta: Hden_3152.
- Glycolate => Glyoxylate. Glycolate + Acceptor <=> Glyoxylate + Reduced acceptor (R00476, EC 1.1.99.14). Catalysed by glycolate dehydrogenase FAD-linked subunit: Hden_2581; glycolate dehydrogenase FAD-binding subunit: Hden_2580; glycolate dehydrogenase iron-sulfur subunit: Hden_2579.
- Glycolate <=> Glyoxylate. Glycolate + NAD+ <=> Glyoxylate + NADH + H+ (R00717, EC 1.1.1.26). Catalysed by glyoxylate reductase: Hden_3510.
- L-Glutamate => L-Glutamine. ATP + L-Glutamate + Ammonia <=> ADP + Orthophosphate + L-Glutamine (R00253, EC 6.3.1.2). Catalysed by glutamine synthetase: Hden_0515, Hden_0775, Hden_0975, Hden_1424, Hden_2221.
- Hydroxypyruvate <=> 2-Hydroxy-3-oxopropanoate (R01394, EC 5.3.1.22). Catalysed by hydroxypyruvate isomerase: Hden_2671.
- D-Glycerate => 2-Phospho-D-glycerate. D-Glycerate + ATP <=> 2-Phospho-D-glycerate + ADP (R08572, EC 2.7.1.165). Catalysed by glycerate 2-kinase: Hden_2642.
- Acetate => Acetyl-CoA. ATP + Acetate + CoA <=> AMP + Diphosphate + Acetyl-CoA (R00235, EC 6.2.1.1). Catalysed by acetyl-CoA synthetase: Hden_1655, Hden_3455.

Modules complete in this genome:
- Propanoyl-CoA metabolism, propanoyl-CoA => succinyl-CoA (M00741)
- Glycine cleavage system (M00621)
